Methionine biosynthesis in Ndongobacter massiliensis Marseille-P3170T

Genome GCF_900120375.1 (Tissierellia); 2 of 10 orthologous groups present.

- MetC, Cystathionine gamma-synthase (COG0626; EC 2.5.1.48): BQ7385_RS01805 (WP_072513972.1, 398 aa), BQ7385_RS02770 (WP_072514136.1, 390 aa), BQ7385_RS07270 (WP_072514886.1, 92 aa), BQ7385_RS07465 (WP_072514919.1, 408 aa), BQ7385_RS07640 (WP_072514950.1, 395 aa)
- MetK, S-adenosylmethionine synthetase (COG0192; EC 2.5.1.6): BQ7385_RS00955 (WP_072513852.1, 395 aa), BQ7385_RS01485 (WP_040942765.1, 260 aa), BQ7385_RS07175 (WP_072514869.1, 382 aa)
Not found in this genome: ThrA (COG0460), MetA (COG1897), MET2 (COG2021), MET17 (COG2873), MetE (COG0620), MetH1 (COG0646), MetH2 (COG1410), MetK2 (COG1812)
